# Integrin signaling - Pan paniscus (bonobo)
KEGG pathway pps04518
Organism: Pan paniscus (bonobo) (Eukaryotes > Animals > Mammals > Primates)
Genes are placed on KEGG's reference pathway by orthology. The organism may not use every step.

## Interactions and regulation (reference wiring, genes placed by orthology)
* LAMC3 group (LAMC3, LAMB4, LAMA1, LAMA2, LAMA5, LAMA3, LAMA4, LAMB1, LAMB2, LAMB3, LAMC1, LAMC2) activates the complex of ITGB1 + ITGA3.
* VCAM1 activates the complex of ITGA9 + ITGB1.
* FN1 activates the complex of ITGB1 + ITGA5.
* FN1 activates the complex of ITGAV + ITGB1.
* COL1A2 group (COL1A2, COL1A1, COL2A1, COL4A4, COL4A3, COL4A1, COL4A2, COL4A6, COL4A5, COL6A5, COL6A2, COL6A1, COL6A3, COL9A2, COL9A3, COL9A1, 100968217 [COL6A], 100980925 [COL6A]) activates the complex of ITGB1 + ITGA1.
* LAMC3 group activates the complex of ITGB1 + ITGA1.
* COL1A2 group activates the complex of ITGA2 + ITGB1.
* LAMC3 group activates the complex of ITGA2 + ITGB1.
* CHAD activates the complex of ITGA2 + ITGB1.
* RELN activates the complex of ITGB1 + ITGA3.
* COMP group (COMP, THBS4, THBS3, THBS2, THBS1) activates the complex of ITGB1 + ITGA3.
* LAMC3 group activates the complex of ITGB1 + ITGA6.
* SPP1/103786698 [SPP1] activates the complex of ITGA9 + ITGB1.
* TNC group (TNC, TNN, TNR, 100992963 [TN]) activates the complex of ITGA9 + ITGB1.
* VCAM1 activates the complex of ITGB1 + ITGA4.
* ICAM4 activates the complex of ITGB1 + ITGA4.
* MADCAM1 activates the complex of ITGB1 + ITGA4.
* CDH1 activates the complex of ITGAE + ITGB7.
* ICAM1/ICAM2/ICAM4 activates the complex of ITGAL + ITGB2.
* C3 activates the complex of ITGAM + ITGB2.
* ICAM1/ICAM4 activates the complex of ITGAM + ITGB2.
* FGA/FGB/FGG activates the complex of ITGAM + ITGB2.
* FN1 activates the complex of ITGA8 + ITGB1.
* VTN activates the complex of ITGA8 + ITGB1.
* TNC group activates the complex of ITGA8 + ITGB1.
* FBN1 activates the complex of ITGB1 + ITGA5.
* DSPP activates the complex of ITGB1 + ITGA5.
* SPP1/103786698 [SPP1] activates the complex of ITGB1 + ITGA5.
* COMP group activates the complex of ITGB1 + ITGA5.
* SPP1/103786698 [SPP1] activates the complex of ITGAV + ITGB1.
* VTN activates the complex of ITGAV + ITGB1.
* VTN activates the complex of ITGAV + ITGB3.
* FN1 activates the complex of ITGAV + ITGB3.
* VWF activates the complex of ITGAV + ITGB3.
* SPP1/103786698 [SPP1] activates the complex of ITGAV + ITGB3.
* COL1A2 group activates the complex of ITGA10 + ITGB1.
* COL1A2 group activates the complex of ITGA11 + ITGB1.
* LAMC3 group activates the complex of ITGB1 + ITGA7.
* LAMC3 group activates the complex of ITGA6 + ITGB4.
* FN1 activates the complex of ITGA4 + ITGB7.
* FN1 activates the complex of ITGB1 + ITGA4.
* SPP1/103786698 [SPP1] activates the complex of ITGB1 + ITGA4.
* COMP group activates the complex of ITGB1 + ITGA4.
* MADCAM1 activates the complex of ITGA4 + ITGB7.
* VCAM1 activates the complex of ITGA4 + ITGB7.
* C3 activates the complex of ITGAX + ITGB2.
* ICAM1/ICAM4 activates the complex of ITGAX + ITGB2.
* FGA/FGB/FGG activates the complex of ITGAX + ITGB2.
* VCAM1 activates the complex of ITGAD + ITGB2.
* FGA/FGB/FGG activates the complex of ITGAD + ITGB2.
* The complex of NPNT + FREM1/FREM2 + FRAS1 activates the complex of ITGA8 + ITGB1.
* FN1 activates the complex of ITGA2B + ITGB3.
* VWF activates the complex of ITGA2B + ITGB3.
* COMP group activates the complex of ITGA2B + ITGB3.
* FGA/FGB/FGG activates the complex of ITGA2B + ITGB3.
* COMP group activates the complex of ITGAV + ITGB3.
* VTN activates the complex of ITGAV + ITGB5.
* IBSP activates the complex of ITGAV + ITGB5.
* SPP1/103786698 [SPP1] activates the complex of ITGAV + ITGB5.
* DMP1 activates the complex of ITGAV + ITGB3.
* FGA/FGB/FGG activates the complex of ITGAV + ITGB3.
* TGFB1 activates the complex of ITGAV + ITGB5.
* SPP1/103786698 [SPP1] activates the complex of ITGA4 + ITGB7.
* FN1 activates the complex of ITGAD + ITGB2.
* VTN activates the complex of ITGA2B + ITGB3.
* FN1 activates the complex of ITGB6 + ITGAV.
* TNC group activates the complex of ITGB6 + ITGAV.
* FN1 activates the complex of ITGB8 + ITGAV.
* DSPP activates the complex of ITGB6 + ITGAV.
* TGFB1 activates the complex of ITGB6 + ITGAV.
* TGFB1 activates the complex of ITGB8 + ITGAV.
* CHAD group (LAMC3, CHAD, COL1A2, COL1A1, COL2A1, COL4A4, COL4A3, COL4A1, COL4A2, COL4A6, COL4A5, COL6A5, COL6A2, COL6A1, COL6A3, COL9A2, COL9A3, COL9A1, COMP, THBS4, THBS3, THBS2, FREM1, FREM2, DMP1, DSPP, FBN1, FGA, FGB, FGG, LAMB4, FN1, NPNT, LAMA1, LAMA2, TNC, TNN, TNR, IBSP, ICAM1, ICAM2, ICAM4, LAMA5, LAMA3, LAMA4, LAMB1, LAMB2, LAMB3, LAMC1, LAMC2, RELN, SPP1, TGFB1, THBS1, C3, VCAM1, VTN, VWF, FRAS1, MADCAM1, CDH1, 100968217 [COL6A], 100980925 [COL6A], 100992963 [TN], 103786698 [SPP1]) activates the complex of ITGB1 group (ITGB1, ITGB2, ITGB3, ITGB4, ITGB5, ITGB6, ITGB7, ITGB8) + ITGA11 group (ITGA11, ITGA6, ITGA1, ITGA2, ITGA2B, ITGA3, ITGA4, ITGA5, ITGA7, ITGA9, ITGAD, ITGAE, ITGAL, ITGAM, ITGAV, ITGAX, ITGA10, ITGA8).
* The complex of ITGB1 group + ITGA11 group activates FLNA/FLNB, TLN1/TLN2, VCL, PXN, ACTN1/ACTN4, FERMT2/FERMT1/FERMT3, the complex of PARVG/PARVB/PARVA + LIMS2/LIMS1/117974330 [LIMS1_2] + ILK, PTK2 and SRC.
* PXN activates ACTG1 group (ACTG1, ACTB, 100987964 [ACTB_G1], 100990579 [ACTB_G1], 103784606 [ACTB_G1]).
* VCL activates ACTG1 group.
* TLN1/TLN2 activates ACTG1 group.
* FLNA/FLNB activates ACTG1 group.
* The complex of PARVG/PARVB/PARVA + LIMS2/LIMS1/117974330 [LIMS1_2] + ILK activates ACTG1 group and ARHGEF6.
* ARHGEF6 activates RAC1 group (RAC1, RAC2, RAC3, 100989777 [RAC1]) and CDC42/100993131 [CDC42].
* CDC42/100993131 [CDC42] indirectly activates ACTG1 group.
* RAC1 group indirectly activates ACTG1 group.
* ACTN1/ACTN4 activates ACTG1 group.
* SRC activates PIK3R2 group (PIK3R2, PIK3R3, PIK3R1, PIK3CD, PIK3CB, PIK3CA).
* PIK3R2 group indirectly activates AKT3/AKT1/AKT2.
* AKT3/AKT1/AKT2 activates MTOR by phosphorylation.
* PTK2 activates PIK3R2 group.
* ILK inhibits GSK3B by phosphorylation.
* ILK activates AKT3/AKT1/AKT2 by phosphorylation.
* GSK3B inhibits CTNNB1 by phosphorylation.
* CTNNB1 indirectly activates CCND1/CCND2/CCND3.
* EGF group (EGF, VEGFD, VEGFC, HGF, IGF1, PDGFA, PDGFB, PGF, PDGFC, PDGFD, VEGFA, VEGFB) activates EGFR group (EGFR, ERBB2, FLT1, FLT4, IGF1R, KDR, MET, PDGFRA, PDGFRB).
* EGFR group binds NCK2.
* NCK2 binds LIMS2/LIMS1/117974330 [LIMS1_2].

## Genes
* PIK3CD (100989732): phosphatidylinositol 4,5-bisphosphate 3-kinase catalytic subunit delta isoform isoform X1 [K00922; EC 2.7.1.153]
* PIK3CB (100990108): phosphatidylinositol 4,5-bisphosphate 3-kinase catalytic subunit beta isoform isoform X1 [K00922; EC 2.7.1.153]
* PIK3CA (100990828): phosphatidylinositol 4,5-bisphosphate 3-kinase catalytic subunit alpha isoform [K00922; EC 2.7.1.153]
* CTNNB1 (100982035): catenin beta-1 isoform X1 [K02105]
* PIK3R2 (100969981): phosphatidylinositol 3-kinase regulatory subunit beta [K02649]
* PIK3R3 (100986080): phosphatidylinositol 3-kinase regulatory subunit gamma isoform X2 [K02649]
* PIK3R1 (100994315): phosphatidylinositol 3-kinase regulatory subunit alpha isoform X1 [K02649]
* GSK3B (100972306): glycogen synthase kinase-3 beta isoform X2 [K03083; EC 2.7.11.26]
* VWF (100985238): von Willebrand factor [K03900]
* FGA (100991875): fibrinogen alpha chain [K03903]
* FGB (100992445): fibrinogen beta chain [K03904]
* FGG (100991527): fibrinogen gamma chain isoform X2 [K03905]
* C3 (100982432): complement C3 [K03990]
* EGF (100975632): pro-epidermal growth factor [K04357]
* PDGFA (100991389): platelet-derived growth factor subunit A isoform X1 [K04359]
* EGFR (100974885): epidermal growth factor receptor isoform X1 [K04361; EC 2.7.10.1]
* PDGFRA (100982337): platelet-derived growth factor receptor alpha isoform X1 [K04363; EC 2.7.10.1]
* RAC1 (100976112): ras-related C3 botulinum toxin substrate 1 isoform X2 [K04392]
* 100989777: ras-related C3 botulinum toxin substrate 1 [K04392]
* CDC42 (100990246): cell division control protein 42 homolog isoform X3 [K04393]
* 100993131: cell division control protein 42 homolog [K04393]
* FLNA (100980320): filamin-A isoform X1 [K04437]
* AKT3 (100969217): RAC-gamma serine/threonine-protein kinase isoform X3 [K04456; EC 2.7.11.1]
* AKT1 (100969444): RAC-alpha serine/threonine-protein kinase [K04456; EC 2.7.11.1]
* AKT2 (100991804): RAC-beta serine/threonine-protein kinase isoform X1 [K04456; EC 2.7.11.1]
* CCND1 (100995605): G1/S-specific cyclin-D1 isoform X2 [K04503]
* COMP (100967906): cartilage oligomeric matrix protein [K04659]
* THBS4 (100978289): thrombospondin-4 isoform X1 [K04659]
* THBS3 (100985431): thrombospondin-3 isoform X13 [K04659]
* THBS2 (100991072): thrombospondin-2 [K04659]
* ERBB2 (100977227): receptor tyrosine-protein kinase erbB-2 isoform X1 [K05083; EC 2.7.10.1]
* IGF1R (100981083): insulin-like growth factor 1 receptor isoform X1 [K05087; EC 2.7.10.1]
* PDGFRB (100975853): platelet-derived growth factor receptor beta isoform X1 [K05089; EC 2.7.10.1]
* FLT1 (100977352): vascular endothelial growth factor receptor 1 isoform X1 [K05096; EC 2.7.10.1]
* FLT4 (100969442): vascular endothelial growth factor receptor 3 isoform X1 [K05097; EC 2.7.10.1]
* KDR (100986594): vascular endothelial growth factor receptor 2 [K05098; EC 2.7.10.1]
* MET (100991777): hepatocyte growth factor receptor isoform X1 [K05099; EC 2.7.10.1]
* VEGFA (100970217): vascular endothelial growth factor A, long form isoform X4 [K05448]
* VEGFD (100969999): vascular endothelial growth factor D [K05449]
* VEGFC (100990660): vascular endothelial growth factor C [K05449]
* PDGFC (100982459): platelet-derived growth factor C isoform X1 [K05450]
* PDGFD (100992738): platelet-derived growth factor D isoform X1 [K05450]
* IGF1 (100982978): insulin-like growth factor I isoform X1 [K05459]
* HGF (100983117): hepatocyte growth factor isoform X1 [K05460]
* LAMC1 (100968935): laminin subunit gamma-1 [K05635]
* LAMB1 (100994583): laminin subunit beta-1 isoform X1 [K05636]
* LAMA1 (100990839): laminin subunit alpha-1 isoform X2 [K05637]
* LAMA2 (100995714): laminin subunit alpha-2 [K05637]
* CDH1 (100989112): cadherin-1 [K05689]
* ACTG1 (100970542): actin, cytoplasmic 2 [K05692]
* 100987964: LOW QUALITY PROTEIN: actin-like [K05692]
* 100990579: actin, cytoplasmic 1 [K05692]
* 103784606: actin, alpha skeletal muscle-like [K05692]
* ACTB (129398212): actin, cytoplasmic 1 [K05692]
* ACTN1 (100979183): alpha-actinin-1 isoform X3 [K05699]
* ACTN4 (100981951): alpha-actinin-4 isoform X5 [K05699]
* VCL (100985400): vinculin isoform X1 [K05700]
* SRC (100986423): proto-oncogene tyrosine-protein kinase Src isoform X1 [K05704; EC 2.7.10.2]
* FN1 (100992555): fibronectin isoform X2 [K05717]
* ITGAL (100968171): integrin alpha-L isoform X1 [K05718]
* ITGB1 (100992059): integrin beta-1 [K05719]
* PTK2 (100989953): focal adhesion kinase 1 isoform X7 [K05725; EC 2.7.10.2]
* ARHGEF6 (100974851): rho guanine nucleotide exchange factor 6 isoform X3 [K05729]
* PXN (100972364): paxillin isoform X1 [K05760]
* COL1A2 (100974826): collagen alpha-2(I) chain [K06236]
* COL1A1 (100991060): collagen alpha-1(I) chain isoform X2 [K06236]
* COL4A4 (100972511): collagen alpha-4(IV) chain [K06237]
* COL4A3 (100972868): collagen alpha-3(IV) chain [K06237]
* COL4A1 (100976901): collagen alpha-1(IV) chain isoform X1 [K06237]
* COL4A2 (100977235): collagen alpha-2(IV) chain [K06237]
* COL4A6 (100983653): collagen alpha-6(IV) chain isoform X1 [K06237]
* COL4A5 (100984686): collagen alpha-5(IV) chain [K06237]
* COL6A5 (100967866): collagen alpha-5(VI) chain isoform X2 [K06238]
* 100968217: collagen alpha-6(VI) chain [K06238]
* COL6A2 (100976833): collagen alpha-2(VI) chain isoform X1 [K06238]
* COL6A1 (100978062): collagen alpha-1(VI) chain [K06238]
* COL6A3 (100978109): collagen alpha-3(VI) chain [K06238]
* 100980925: LOW QUALITY PROTEIN: collagen alpha-4(VI) chain-like [K06238]
* LAMA5 (100971419): laminin subunit alpha-5 isoform X2 [K06240]
* LAMA3 (100977893): laminin subunit alpha-3 isoform X2 [K06240]
* LAMA4 (100973904): laminin subunit alpha-4 isoform X1 [K06241]
* LAMB2 (100969648): laminin subunit beta-2 isoform X1 [K06243]
* LAMB3 (100980738): laminin subunit beta-3 [K06244]
* LAMB4 (100995715): laminin subunit beta-4 isoform X1 [K06245]
* LAMC2 (100967996): laminin subunit gamma-2 isoform X2 [K06246]
* LAMC3 (100995906): laminin subunit gamma-3 isoform X2 [K06247]
* CHAD (100987217): chondroadherin [K06248]
* RELN (100987617): reelin isoform X2 [K06249; EC 3.4.21.-]
* SPP1 (100994106): osteopontin isoform X3 [K06250]
* 103786698: secreted phosphoprotein 1 [K06250]
* VTN (100980616): vitronectin [K06251]
* TNC (100977568): tenascin isoform X3 [K06252]
* TNN (100980229): tenascin-N isoform X2 [K06252]
* TNR (100981352): tenascin-R isoform X1 [K06252]
* 100992963: tenascin-X isoform X1 [K06252]
* IBSP (100992477): bone sialoprotein 2 [K06253]
* TLN1 (100988203): talin-1 isoform X1 [K06271]
* TLN2 (100994588): talin-2 isoform X1 [K06271]
* ILK (100968361): integrin-linked protein kinase isoform X1 [K06272; EC 2.7.11.1]
* PARVG (100985072): gamma-parvin [K06275]
* PARVB (100985635): beta-parvin isoform X7 [K06275]
* PARVA (100994838): alpha-parvin [K06275]
* ITGAM (100992002): integrin alpha-M isoform X1 [K06461]
* ITGAX (100992342): integrin alpha-X isoform X1 [K06462]
* ITGB2 (100985940): integrin beta-2 [K06464]
* ITGA2B (100991197): integrin alpha-IIb [K06476]
* ITGA1 (100978092): integrin alpha-1 [K06480]
* ITGA2 (100978441): integrin alpha-2 [K06481]
* ITGA3 (100993709): integrin alpha-3 isoform X2 [K06482]
* ITGA4 (100983460): integrin alpha-4 [K06483]
* ITGA5 (100968295): integrin alpha-5 [K06484]
* ITGA6 (100967602): integrin alpha-6 isoform X1 [K06485]
* ITGAV (100975589): integrin alpha-V isoform X1 [K06487]
* ICAM1 (100980120): intercellular adhesion molecule 1 [K06490]
* ITGB3 (100974497): integrin beta-3 isoform X1 [K06493]
* ICAM2 (100973952): intercellular adhesion molecule 2 [K06523]
* ITGAE (100987622): integrin alpha-E [K06524]
* ITGB4 (100986193): integrin beta-4 isoform X4 [K06525]
* VCAM1 (100992007): vascular cell adhesion protein 1 isoform X1 [K06527]
* ICAM4 (100981145): intercellular adhesion molecule 4 [K06581]
* ITGA7 (100986603): integrin alpha-7 isoform X3 [K06583]
* ITGA8 (100967547): integrin alpha-8 isoform X2 [K06584]
* ITGA9 (100994889): integrin alpha-9 isoform X1 [K06585]
* ITGA10 (100967359): integrin alpha-10 isoform X2 [K06586]
* ITGA11 (100993366): integrin alpha-11 isoform X2 [K06587]
* ITGB5 (100979758): integrin beta-5 [K06588]
* ITGB6 (100987022): integrin beta-6 isoform X2 [K06589]
* ITGB7 (100989804): integrin beta-7 isoform X1 [K06590]
* ITGB8 (100970723): integrin beta-8 isoform X2 [K06591]
* ITGAD (100992696): integrin alpha-D [K06594]
* MADCAM1 (100973901): mucosal addressin cell adhesion molecule 1 isoform X1 [K06779]
* NPNT (100987646): nephronectin isoform X7 [K06824]
* FBN1 (100989810): fibrillin-1 isoform X1 [K06825]
* MTOR (100980204): serine/threonine-protein kinase mTOR [K07203; EC 2.7.11.1]
* RAC2 (100993959): ras-related C3 botulinum toxin substrate 2 [K07860]
* RAC3 (100988790): ras-related C3 botulinum toxin substrate 3 isoform X1 [K07861]
* COL9A2 (100970548): collagen alpha-2(IX) chain isoform X2 [K08131]
* COL9A3 (100972784): collagen alpha-3(IX) chain [K08131]
* COL9A1 (100987158): collagen alpha-1(IX) chain isoform X1 [K08131]
* CCND2 (100990850): G1/S-specific cyclin-D2 [K10151]
* CCND3 (100972595): G1/S-specific cyclin-D3 isoform X2 [K10152]
* TGFB1 (100980947): transforming growth factor beta-1 proprotein isoform X2 [K13375]
* THBS1 (100994890): thrombospondin-1 [K16857]
* VEGFB (117974938): vascular endothelial growth factor B isoform X1 [K16858]
* PGF (100984147): placenta growth factor isoform X1 [K16859]
* FERMT1 (100995657): fermitin family homolog 1 isoform X1 [K17082]
* FERMT2 (100995515): fermitin family homolog 2 isoform X4 [K17083]
* FERMT3 (100984520): fermitin family homolog 3 [K17084]
* PDGFB (100984583): platelet-derived growth factor subunit B isoform X1 [K17386]
* COL2A1 (100983139): collagen alpha-1(II) chain isoform X2 [K19719]
* NCK2 (100994701): NCK adaptor protein 2 [K19862]
* DMP1 (100991698): dentin matrix acidic phosphoprotein 1 isoform X1 [K23328]
* LIMS2 (100969835): LIM and senescent cell antigen-like-containing domain protein 2 isoform X1 [K23354]
* LIMS1 (100985798): LIM and senescent cell antigen-like-containing domain protein 1 isoform X2 [K23354]
* 117974330: LIM and senescent cell antigen-like-containing domain protein 1 isoform X1 [K23354]
* FRAS1 (100984995): extracellular matrix organizing protein FRAS1 isoform X1 [K23379]
* FREM1 (100982460): FRAS1-related extracellular matrix protein 1 isoform X1 [K23380]
* FREM2 (100988835): FRAS1-related extracellular matrix protein 2 [K23380]
* DSPP (100970630): dentin sialophosphoprotein [K23573]
* FLNB (100992733): filamin-B isoform X4 [K27392]
